# Carotenoid biosynthesis - Saccharomonospora xinjiangensis
KEGG pathway sacc00906
Organism: Saccharomonospora xinjiangensis (Prokaryotes > Bacteria > Actinomycetota > Saccharomonospora)
Genes are placed on KEGG's reference pathway by orthology. The organism may not use every step.
Class: Metabolism > Metabolism of terpenoids and polyketides

Lycopene biosynthesis, geranylgeranyl-PP => lycopene (module M00097, complete in this genome)
1. Geranylgeranyl diphosphate => Prephytoene diphosphate. 2 Geranylgeranyl diphosphate <=> Diphosphate + Prephytoene diphosphate (R02065, EC 2.5.1.32). Catalysed by 15-cis-phytoene synthase: crtB1 (EYD13_09030), crtB2 (EYD13_12870).
2. Prephytoene diphosphate => 15-cis-Phytoene. Prephytoene diphosphate <=> Diphosphate + 15-cis-Phytoene (R04218, EC 2.5.1.32). Catalysed by 15-cis-phytoene synthase: crtB1, crtB2.
3. 15-cis-Phytoene => 15,9'-dicis-Phytofluene. Reaction R09653. No gene is listed for this step.
4. 15,9'-dicis-Phytofluene => 9,15,9'-tricis-zeta-Carotene. Reaction R09654. No gene is listed for this step.
5. 9,15,9'-tricis-zeta-Carotene => 9,9'-dicis-zeta-Carotene. Reaction R09655. No gene is listed for this step.
6. 9,9'-dicis-zeta-Carotene => 7,9,9'-tricis-Neurosporene. Reaction R09656. No gene is listed for this step.
7. 7,9,9'-tricis-Neurosporene => 7,9,7',9'-tetracis-Lycopene. Reaction R09658. No gene is listed for this step.
8. 7,9,7',9'-tetracis-Lycopene => Lycopene. Reaction R07512. No gene is listed for this step.
9. From the product of step 2: 15-cis-Phytoene => all-trans-Phytofluene. 15-cis-Phytoene + Acceptor <=> all-trans-Phytofluene + Reduced acceptor (R09692, EC 1.3.99.28, 1.3.99.29, 1.3.99.31). Catalysed by phytoene desaturase: carA2 (EYD13_15305).
10. all-trans-Phytofluene => all-trans-zeta-Carotene. all-trans-Phytofluene + Acceptor <=> all-trans-zeta-Carotene + Reduced acceptor (R04787, EC 1.3.99.28, 1.3.99.29, 1.3.99.31). Catalysed by phytoene desaturase: carA2.
11. all-trans-zeta-Carotene => all-trans-Neurosporene. all-trans-zeta-Carotene + Reduced acceptor + Oxygen <=> all-trans-Neurosporene + 2 H2O + Acceptor (R04798, EC 1.3.99.26, 1.3.99.28, 1.3.99.31). Catalysed by phytoene desaturase: carA2.
12. all-trans-Neurosporene => Lycopene. all-trans-Neurosporene + Reduced acceptor + Oxygen <=> Lycopene + Acceptor + 2 H2O (R04800, EC 1.3.99.26, 1.3.99.31). Catalysed by phytoene desaturase: carA2.

Further reactions
- Prephytoene diphosphate => 15-cis-Phytoene. Prephytoene diphosphate <=> all-trans-Phytoene + Diphosphate (R07270, EC 2.5.1.32). Catalysed by 15-cis-phytoene synthase: crtB1, crtB2.
- gamma-Carotene => Chlorobactene. gamma-Carotene + 2 Acceptor <=> Chlorobactene + 2 Reduced acceptor (R07541, EC 1.3.99.39). Catalysed by carotenoid phi-ring synthase / carotenoid chi-ring synthase: EYD13_09010.
- beta-Carotene => beta-Isorenieratene. beta-Carotene + 2 Acceptor <=> beta-Isorenieratene + 2 Reduced acceptor (R07857, EC 1.3.99.39). Catalysed by carotenoid phi-ring synthase / carotenoid chi-ring synthase: EYD13_09010.
- beta-Isorenieratene => Isorenieratene. beta-Isorenieratene + 2 Acceptor <=> Isorenieratene + 2 Reduced acceptor (R07858, EC 1.3.99.39). Catalysed by carotenoid phi-ring synthase / carotenoid chi-ring synthase: EYD13_09010.

Modules complete in this genome
- Lycopene biosynthesis, geranylgeranyl-PP => lycopene (M00097)
